Organism: Galdieria sulphuraria
Source: MapMan bin assignment (Mercator4 X4, Ensembl Plants 39)

Genes assigned to this bin (1):
- Gasu_48610 (cyclin-dependent serine/threonine protein kinase)

MapMan bin: Protein modification > phosphorylation > CMGC kinase superfamily > cyclin-dependent kinase families > CDKA kinase
Identifier: 18.8.3.1.1
Parent bin: Protein modification > phosphorylation > CMGC kinase superfamily > cyclin-dependent kinase families
